Target: Lhx6
Organism: Mus musculus (translated from human by orthology)
Evidence: text mining, prediction, high-throughput screens or automatic expansion of pathway diagrams; not curated as such by hand
Identifier: Q9R1R0
Protein name: LIM/homeobox protein Lhx6

Text-mined or predicted regulation:
- Lhx6 (LIM/homeobox protein Lhx6) induces transcription of Lhx6 [ExTRI; PMID 18339674, 23229549]
- Lhx8 induces transcription of Lhx6 [GEREDB; PMID 12703558]
- Nkx2-1 (Homeobox protein Nkx-2.1) induces transcription of Lhx6 [ExTRI; PMID 18339674]
- Transcription factors without a cited paper, each regulates transcription of Lhx6: Cebpa, Egr1, Esr1, Fos, Foxa1, Gata3, Prdm14, Sox2, Tfap2c [PAZAR, DoRothEA confidence D]; Ep300 [ENCODE-distal]; Pcgf2, Sp4 [ReMap, DoRothEA confidence D]; Suz12 [ENCODE-proximal]; Tal1 [ARACNe-GTEx, PAZAR, DoRothEA confidence D]; Znf263 [HOCOMOCO, JASPAR, PAZAR, DoRothEA confidence C]